Organism: Halorarius litoreus BND22, genome GCF_024362405.1 (Euryarchaeota); 15 of 23 orthologous groups of one pathway present.

- AroD, 3-dehydroquinate dehydratase (COG0710; EC 4.2.1.10): NL126_RS00455 (WP_255196930.1, 225 aa)
  3-dehydroquinate = 3-dehydroshikimate + H2O
- AroE, Shikimate 5-dehydrogenase (COG0169; EC 1.1.1.25): NL126_RS02370 (WP_255197302.1, 271 aa)
  shikimate + NADP(+) = 3-dehydroshikimate + NADPH + H(+)
- AroK2, Archaeal shikimate kinase (COG1685; EC 2.7.1.71): NL126_RS14910 (WP_255195674.1, 281 aa)
  shikimate + ATP = 3-phosphoshikimate + ADP + H(+)
- AroA, 5-enolpyruvylshikimate-3-phosphate synthase (COG0128; EC 2.5.1.19): NL126_RS14835 (WP_255195660.1, 429 aa)
  3-phosphoshikimate + phosphoenolpyruvate = 5-O-(1-carboxyvinyl)-3-phosphoshikimate + phosphate
- AroC, Chorismate synthase (COG0082; EC 4.2.3.5): NL126_RS14825 (WP_255195658.1, 409 aa)
  5-O-(1-carboxyvinyl)-3-phosphoshikimate = chorismate + phosphate
- PheA, Chorismate mutase (COG1605; EC 5.4.99.5): NL126_RS14905 (WP_255198851.1, 88 aa)
  chorismate = prephenate
- PheA2, Prephenate dehydratase (COG0077; EC 4.2.1.51): NL126_RS07005 (WP_255198210.1, 268 aa)
  prephenate + H(+) = 3-phenylpyruvate + CO2 + H2O
- TyrA, Prephenate dehydrogenase (COG0287; EC 1.3.1.12): NL126_RS14850 (WP_255195663.1, 241 aa)
  prephenate + NAD(+) = 3-(4-hydroxyphenyl)pyruvate + CO2 + NADH
- TrpE, Anthranilate/para-aminobenzoate synthases component I (COG0147): NL126_RS01960 (WP_255197222.1, 525 aa), NL126_RS02380 (WP_255197304.1, 484 aa)
- PabA, Anthranilate/para-aminobenzoate synthase component II (glutamine amidotransferase) (COG0512): NL126_RS01955 (WP_255197221.1, 191 aa), NL126_RS02385 (WP_255197305.1, 204 aa)
- TrpD, Anthranilate phosphoribosyltransferase glycosyltransferase domain (COG0547; EC 2.4.2.18): NL126_RS01970 (WP_255197224.1, 343 aa), NL126_RS12745 (WP_255195255.1, 351 aa)
  N-(5-phospho-beta-D-ribosyl)anthranilate + diphosphate = 5-phospho-alpha-D-ribose 1-diphosphate + anthranilate
- TrpF, Phosphoribosylanthranilate isomerase (COG0135; EC 5.3.1.24): NL126_RS01965 (WP_255197223.1, 207 aa)
  N-(5-phospho-beta-D-ribosyl)anthranilate = 1-(2-carboxyphenylamino)-1-deoxy-D-ribulose 5-phosphate
- TrpC, Indole-3-glycerol phosphate synthase (COG0134; EC 4.1.1.48): NL126_RS00375 (WP_255196915.1, 270 aa)
  1-(2-carboxyphenylamino)-1-deoxy-D-ribulose 5-phosphate + H(+) = (1S,2R)-1-C-(indol-3-yl)glycerol 3-phosphate + CO2 + H2O
- TrpA, Tryptophan synthase alpha chain (COG0159; EC 4.2.1.20): NL126_RS00385 (WP_255196917.1, 280 aa)
  (1S,2R)-1-C-(indol-3-yl)glycerol 3-phosphate + L-serine = D-glyceraldehyde 3-phosphate + L-tryptophan + H2O
- TrpB, Tryptophan synthase beta chain (COG0133; EC 4.2.1.20): NL126_RS00380 (WP_255196916.1, 415 aa), NL126_RS16610 (WP_255195999.1, 387 aa)
  (1S,2R)-1-C-(indol-3-yl)glycerol 3-phosphate + L-serine = D-glyceraldehyde 3-phosphate + L-tryptophan + H2O
Not found in this genome: AroGA (COG2876), AroG1 (COG0722), AroG2 (COG3200), AroB (COG0337), AroQ (COG0757), AroK (COG0703), AroH (COG4401), TrpB2 (COG1350)

Pathway or system: Aromatic amino acid biosynthesis.
